IMP biosynthesis via de novo pathway in Natrialba chahannaoensis JCM 10990

Class: Purine metabolism. Proteins placed by automatic annotation (unreviewed entries).

Sub-pathway: 5-amino-1-(5-phospho-D-ribosyl)imidazole from N(2)-formyl-N(1)-(5-phospho-D-ribosyl)glycinamide
Step 1 of 2: phosphoribosylformylglycinamidine synthase (EC 6.3.5.3). Genes: purS (C482_18914, M0A9N5), purL (C482_10851, M0AK49)
  N(2)-formyl-N(1)-(5-phospho-beta-D-ribosyl)glycinamide + L-glutamine + ATP + H2O = 2-formamido-N(1)-(5-O-phospho-beta-D-ribosyl)acetamidine + L-glutamate + ADP + phosphate + H(+) [RHEA:17129]
Step 1 of 2: phosphoribosylformylglycinamidine synthase (EC 6.3.5.3); glutaminase (EC 3.5.1.2). Genes: purQ (C482_18919, M0A667)
  N(2)-formyl-N(1)-(5-phospho-beta-D-ribosyl)glycinamide + L-glutamine + ATP + H2O = 2-formamido-N(1)-(5-O-phospho-beta-D-ribosyl)acetamidine + L-glutamate + ADP + phosphate + H(+) [RHEA:17129]
  L-glutamine + H2O = L-glutamate + NH4(+) [RHEA:15889]
Step 2 of 2: phosphoribosylformylglycinamidine cyclo-ligase (EC 6.3.3.1). Genes: purM (C482_10611, M0AM86)
  2-formamido-N(1)-(5-O-phospho-beta-D-ribosyl)acetamidine + ATP = 5-amino-1-(5-phospho-beta-D-ribosyl)imidazole + ADP + phosphate + H(+) [RHEA:23032]

Sub-pathway: 5-amino-1-(5-phospho-D-ribosyl)imidazole-4-carboxylate from 5-amino-1-(5-phospho-D-ribosyl)imidazole (N5-CAIR route)
Step 1 of 2: 5-(carboxyamino)imidazole ribonucleotide synthase (EC 6.3.4.18). Genes: purK (C482_09377, M0AP16)
  5-amino-1-(5-phospho-beta-D-ribosyl)imidazole + hydrogencarbonate + ATP = 5-carboxyamino-1-(5-phospho-D-ribosyl)imidazole + ADP + phosphate + 2 H(+) [RHEA:19317]
Step 2 of 2: 5-(carboxyamino)imidazole ribonucleotide mutase (EC 5.4.99.18). Genes: purE (C482_09372, M0AMW9)
  5-carboxyamino-1-(5-phospho-D-ribosyl)imidazole + H(+) = 5-amino-1-(5-phospho-D-ribosyl)imidazole-4-carboxylate [RHEA:13193]

Sub-pathway: IMP from 5-formamido-1-(5-phospho-D-ribosyl)imidazole-4-carboxamide
Step 1 of 1: IMP cyclohydrolase (EC 3.5.4.10). Genes: purO (C482_03984, M0B0D5)
  IMP + H2O = 5-formamido-1-(5-phospho-D-ribosyl)imidazole-4-carboxamide [RHEA:18445]

Sub-pathway: N(1)-(5-phospho-D-ribosyl)glycinamide from 5-phospho-alpha-D-ribose 1-diphosphate
Step 1 of 2: amidophosphoribosyltransferase (EC 2.4.2.14). Genes: purF (C482_11882, M0AJY6)
  5-phospho-beta-D-ribosylamine + L-glutamate + diphosphate = 5-phospho-alpha-D-ribose 1-diphosphate + L-glutamine + H2O [RHEA:14905]
Step 2 of 2: phosphoribosylamine--glycine ligase (EC 6.3.4.13). Genes: purD (C482_16863, M0ABU0)
  5-phospho-beta-D-ribosylamine + glycine + ATP = N(1)-(5-phospho-beta-D-ribosyl)glycinamide + ADP + phosphate + H(+) [RHEA:17453]

Not placed at a step:
Other members. Genes: C482_18854 (M0A6P3)
